MapMan bin: Solute transport > carrier-mediated transport > IT superfamily > DASS family > di-/tricarboxylate transporter (TDT)
Species: Capsicum annuum
Database: MapMan bin assignment (PLAZA 5.0)
Identifier: 24.2.7.1.1
Parent bin: Solute transport > carrier-mediated transport > IT superfamily > DASS family

Genes assigned to this bin (1):
- CAN.G1186.45
